# Protein export - Blautia producta DSM 935
KEGG pathway bcoc03060
Organism: Blautia producta DSM 935 (Prokaryotes > Bacteria > Clostridia > Blautia)
Projected from a reference pathway through KEGG orthologs, so not all of it need apply to this organism.
Class: Genetic Information Processing > Folding, sorting and degradation

Genes:
secA (BLCOC_47670): preprotein translocase subunit SecA [K03070; EC 7.4.2.8]
secG (BLCOC_36490): preprotein translocase subunit SecG [K03075]
secY (BLCOC_10250): preprotein translocase subunit SecY [K03076]
lspA (BLCOC_28310): signal peptidase II [K03101; EC 3.4.23.36]
ffh (BLCOC_33740): signal recognition particle subunit SRP54 [K03106; EC 3.6.5.4]
ftsY (BLCOC_33850): fused signal recognition particle receptor [K03110]
yajC (BLCOC_36290): preprotein translocase subunit YajC [K03210]
secDF_1 (BLCOC_24200): SecD/SecF fusion protein [K12257]
secDF_2 (BLCOC_34580): SecD/SecF fusion protein [K12257]
sipW_1 (BLCOC_03140): signal peptidase I [K13280; EC 3.4.21.89]
sipW_2 (BLCOC_03170): signal peptidase I [K13280; EC 3.4.21.89]
BLCOC_36520: signal peptidase I [K13280; EC 3.4.21.89]
sipW_3 (BLCOC_50260): signal peptidase I [K13280; EC 3.4.21.89]
